i antigen and I antigen biosynthesis

Organism: Homo sapiens
Source: HumanCyc (gene list; steps from MetaCyc)
The source copy stores no step order; order and directions below are inferred from shared metabolites.

Reactions in order:
1. UDP-α-D-galactose + an N-acetyl-β-D-glucosaminyl-R => a type 2 histo-blood group antigen precursor disaccharide + H+ + UDP (EC 2.4.1.38; 2.4.1.38-RXN)
   enzyme: β-N-acetylglucosaminylglycopeptide β-1,4-galactosyltransferase, encoded by B4GALT2, B4GALT3, B4GALT1; located in membrane, Golgi apparatus
2. UDP-N-acetyl-α-D-glucosamine + a type 2 histo-blood group antigen precursor disaccharide <=> an N-acetyl-β-D-glucosaminyl-(1,3)-β-D-galactosyl-(1,4)-N-acetyl-β-D-glucosaminyl-R + H+ + UDP (EC 2.4.1.149; 2.4.1.149-RXN)
   enzyme: type 2 precursor disaccharide β-1,3-galactosyltransferase, encoded by B3GNT2; cofactors: Mn2+; located in membrane, Golgi apparatus
3. UDP-α-D-galactose + an N-acetyl-β-D-glucosaminyl-(1,3)-β-D-galactosyl-(1,4)-N-acetyl-β-D-glucosaminyl-R => an i antigen + H+ + UDP (EC 2.4.1.38; RXN-15276)
   enzyme: β-N-acetylglucosaminylglycopeptide β-1,4-galactosyltransferase, encoded by B4GALT1; located in membrane, Golgi apparatus
4. UDP-N-acetyl-α-D-glucosamine + an i antigen => a β-D-Gal-(1→4)-β-D-GlcNAc-(1→3)-[β-D-GlcNAc-(1→6)]-β-D-Gal-(1→4)-β-D-GlcNAc-R + UDP + H+ (EC 2.4.1.150; 2.4.1.150-RXN)
   enzyme: N-acetyllactosaminide β-1,6-N-acetylglucosaminyl-transferase, encoded by GCNT3; located in membrane
   enzyme: N-acetyllactosaminide β-1,6-N-acetylglucosaminyl-transferase, encoded by GCNT2; located in membrane, Golgi apparatus
5. UDP-α-D-galactose + a β-D-Gal-(1→4)-β-D-GlcNAc-(1→3)-[β-D-GlcNAc-(1→6)]-β-D-Gal-(1→4)-β-D-GlcNAc-R => an I antigen + H+ + UDP (EC 2.4.1.38; RXN-15278)
   enzyme: β-N-acetylglucosaminylglycopeptide β-1,4-galactosyltransferase, encoded by B4GALT1; located in membrane, Golgi apparatus
6. UDP-N-acetyl-α-D-glucosamine + an N-acetyl-β-D-glucosaminyl-(1,3)-β-D-galactosyl-(1,4)-N-acetyl-β-D-glucosaminyl-R => a beta-D-GlcNAc-(1->3)-[beta-D-GlcNAc-(1->6)]-beta-D-Gal-(1->4)-beta-D-GlcNAc-R + UDP + H+ (EC 2.4.1.386; RXN-22624)
   follows step 2

Genes (8): B4GALT2, B4GALT3, B4GALT1, B3GNT2, GCNT3, GCNT2, B3GNT3, B3GNT4

Identifier: PWY-7837
Pathway class: Protein Glycosylation
Part of: terminal O-glycans residues modification (via type 2 precursor disaccharide)
Expected taxonomic range: Eukaryota
